2-deoxy-D-ribose 1-phosphate degradation in Acidipropionibacterium jensenii

Class: Carbohydrate degradation. Proteins placed by automatic annotation (unreviewed entries).

Sub-pathway: D-glyceraldehyde 3-phosphate and acetaldehyde from 2-deoxy-alpha-D-ribose 1-phosphate
Step 2 of 2: deoxyribose-phosphate aldolase (EC 4.1.2.4). Genes: deoC (NCTC13652_02752, A0A448P2V5)
  2-deoxy-D-ribose 5-phosphate = D-glyceraldehyde 3-phosphate + acetaldehyde [RHEA:12821]
